MapMan bin: Protein homeostasis > protein quality control > Hsp60 chaperone system
Species: Cardamine hirsuta
Database: MapMan bin assignment (PLAZA 5.0)
Identifier: 19.1.7
Parent bin: Protein homeostasis > protein quality control
Child terms with annotated genes: Protein homeostasis > protein quality control > Hsp60 chaperone system > chaperone (Hsp60) (8); Protein homeostasis > protein quality control > Hsp60 chaperone system > Hsp60-co-chaperone (Hsp20) (1); Protein homeostasis > protein quality control > Hsp60 chaperone system > Hsp60-co-chaperone (Hsp10) (3)

Protein homeostasis > protein quality control > Hsp60 chaperone system > chaperone (Hsp60) (8):
CARHR194180 CARHR127210 CARHR127220 CARHR088650 CARHR025680 CARHR045160 CARHR120720 CARHR270140

Protein homeostasis > protein quality control > Hsp60 chaperone system > Hsp60-co-chaperone (Hsp20) (1):
CARHR192090

Protein homeostasis > protein quality control > Hsp60 chaperone system > Hsp60-co-chaperone (Hsp10) (3):
CARHR015510, CARHR023480, CARHR139860
